# RNA biosynthesis > RNA polymerase III-dependent transcription > regulatory protein (MAF1)

Organism: Ananas comosus
Source: MapMan bin assignment (PLAZA 5.0)

Genes assigned to this bin (1):
- Aco011179

Identifier: 15.4.7
Parent bin: RNA biosynthesis > RNA polymerase III-dependent transcription
